Organism: Rhizophagus irregularis DAOM 197198w. Proteins placed by automatic annotation (unreviewed entries).

Sub-pathway: CDP-diacylglycerol from sn-glycerol 3-phosphate
Step 3 of 3: phosphatidate cytidylyltransferase (EC 2.7.7.41). Genes: RirG_039010 (A0A015K1X5)
  a 1,2-diacyl-sn-glycero-3-phosphate + CTP + H(+) = a CDP-1,2-diacyl-sn-glycerol + diphosphate [RHEA:16229]

Not placed at a step:
Other members. Genes: RirG_149400 (A0A015JA41)

Pathway: CDP-diacylglycerol biosynthesis (phospholipid metabolism) in Rhizophagus irregularis DAOM 197198w.
